Organism: Arabidopsis thaliana

Receptors in cell-cell communication lists:
- CRK13 (Cysteine-rich receptor-like protein kinase 13): listed by PlantPhoneDB; from STRING

Ligand: AT2G34810